Organism: Actinophytocola algeriensis. Proteins placed by automatic annotation (unreviewed entries).

Sub-pathway: 2-oxobutanoate from L-threonine
Step 1 of 1: threonine ammonia-lyase (EC 4.3.1.19). Genes: ilvA (FHR82_001793, A0A7W7Q2G1)
  L-threonine = 2-oxobutanoate + NH4(+) [RHEA:22108]

Sub-pathway: 2-oxobutanoate from pyruvate
Step 1 of 3: (R)-citramalate synthase (EC 2.3.3.21). Genes: FHR82_000911 (A0A7W7Q0G2)
  pyruvate + acetyl-CoA + H2O = (3R)-citramalate + CoA + H(+) [RHEA:19045]

Sub-pathway: L-isoleucine from 2-oxobutanoate
Step 1 of 4: acetolactate synthase (EC 2.2.1.6). Genes: FHR82_000903 (A0A7W7VC15), FHR82_000904 (A0A7W7VC40)
  2 pyruvate + H(+) = (2S)-2-acetolactate + CO2 [RHEA:25249]
Step 2 of 4: ketol-acid reductoisomerase (NADP(+)) (EC 1.1.1.86); ketol-acid reductoisomerase [NAD(P)(+)] (EC 1.1.1.383). Genes: ilvC (FHR82_000905, A0A7W7VC59)
  (2R)-2,3-dihydroxy-3-methylbutanoate + NADP(+) = (2S)-2-acetolactate + NADPH + H(+) [RHEA:22068]
  (2R,3R)-2,3-dihydroxy-3-methylpentanoate + NADP(+) = (S)-2-ethyl-2-hydroxy-3-oxobutanoate + NADPH + H(+) [RHEA:13493]
Step 3 of 4: dihydroxy-acid dehydratase (EC 4.2.1.9). Genes: ilvD (FHR82_000901, A0A7W7Q0R8), ilvD (FHR82_003725, A0A7W7VEP7)
  (2R,3R)-2,3-dihydroxy-3-methylpentanoate = (S)-3-methyl-2-oxopentanoate + H2O [RHEA:27694]
  (2R)-2,3-dihydroxy-3-methylbutanoate = 3-methyl-2-oxobutanoate + H2O [RHEA:24809]
Step 4 of 4: branched-chain-amino-acid transaminase (EC 2.6.1.42). Genes: FHR82_000976 (A0A7W7Q0W2)
  L-leucine + 2-oxoglutarate = 4-methyl-2-oxopentanoate + L-glutamate [RHEA:18321]
  L-valine + 2-oxoglutarate = 3-methyl-2-oxobutanoate + L-glutamate [RHEA:24813]
  L-isoleucine + 2-oxoglutarate = (S)-3-methyl-2-oxopentanoate + L-glutamate [RHEA:24801]

Pathway: L-isoleucine biosynthesis (amino-acid biosynthesis) in Actinophytocola algeriensis.
